Beta-ketoadipate pathway in Pantoea coffeiphila

Class: Aromatic compound metabolism. Proteins placed by automatic annotation (unreviewed entries).

Sub-pathway: 5-oxo-4,5-dihydro-2-furylacetate from catechol
Step 1 of 3: catechol 1,2-dioxygenase (EC 1.13.11.1). Genes: catA (CQW29_23160, A0A2S9I5U3)
  catechol + O2 = cis,cis-muconate + 2 H(+) [RHEA:23852]
Step 3 of 3: muconolactone Delta-isomerase (EC 5.3.3.4). Genes: catC (CQW29_25145, A0A2S9I4J0)
  (S)-muconolactone = (4,5-dihydro-5-oxofuran-2-yl)-acetate [RHEA:12348]
